Clusters of the STRING functional association network
Organism: Coxiella burnetii RSA 493

Mixed, incl. O-Antigen nucleotide sugar biosynthesis, and Glycosyl transferases group 1: CBU_0139, CBU_0294, rfe, rfbA, CBU_0677, CBU_0680, CBU_0681, wcaG, gmd, CBU_0690, CBU_0691, CBU_0825, rfaH, CBU_0827, CBU_0828, CBU_0829, CBU_0830, CBU_0832, CBU_0833, CBU_0834, CBU_0835, CBU_0836, CBU_0837, CBU_0838, CBU_0839, CBU_0841, wecB, CBU_0843, CBU_0844, CBU_0845, ugd, galU, msbA, rmlA, CBU_1837, rfbC
O-Antigen nucleotide sugar biosynthesis, and Glycosyl transferases group 1: CBU_0294, rfe, rfbA, CBU_0677, CBU_0680, CBU_0681, wcaG, gmd, CBU_0690, CBU_0691, CBU_0829, CBU_0830, CBU_0838, CBU_0839, CBU_0841, wecB, CBU_0843, CBU_0844, CBU_0845, ugd, galU, rmlA, CBU_1837, rfbC
O-Antigen nucleotide sugar biosynthesis, and Phosphomannomutase activity: CBU_0294, rfbA, CBU_0677, CBU_0680, CBU_0681, wcaG, gmd, CBU_0690, CBU_0691, CBU_0829, CBU_0830, CBU_0844, ugd, galU, rmlA, CBU_1837, rfbC
O-Antigen nucleotide sugar biosynthesis: CBU_0294, rfbA, CBU_0677, CBU_0680, CBU_0681, CBU_0829, CBU_0844, ugd, galU, rmlA, rfbC
Galactose metabolism, and UDP-glucuronate metabolic process: CBU_0677, CBU_0680, CBU_0681, CBU_0829, ugd, galU
NADP+ binding, and UDP-glucose 4-epimerase activity: wcaG, gmd, CBU_0691, CBU_0830, CBU_1837
Small ribosomal subunit: rpsL, rpsG, fusA, rpsJ, rpsQ, rpsN, rpsH, rpsE, rpsM, rpsO, rpsB
Glycosyl transferases group 1, and Glycosyl transferase family 4: rfe, CBU_0838, CBU_0839, CBU_0841, wecB, CBU_0843, CBU_0845
Mixed, incl. NusG-like, and tRNA (uracil) methyltransferase activity: CBU_0825, rfaH, CBU_0827, CBU_0828, CBU_0834, CBU_0835, CBU_0836, CBU_0837
Small ribosomal subunit: rpsQ, rpsN, rpsH, rpsE, rpsM
Sulfate assimilation, and ABC-2 type transporter: cysQ-1, cysC, cysQ-2, CBU_0703, rfbI
Carbohydrate metabolism, and GmhA/DiaA: CBU_0672, CBU_0673, CBU_0674, CBU_0676, CBU_0678, CBU_0679, CBU_0682, rfaE, gmhA, CBU_1996
GmhA/DiaA, and Histidinol-phosphate phosphatase: CBU_0673, CBU_0674, rfaE, gmhA, CBU_1996
Mixed, incl. pfkB family carbohydrate kinase, and UDP-glucose 4-epimerase activity: CBU_0672, CBU_0676, CBU_0678, CBU_0679, CBU_0682
Mixed, incl. DegT/DnrJ/EryC1/StrS aminotransferase, and Sulfotransferase domain: CBU_0694, CBU_0695, CBU_0696, CBU_0697, CBU_0698, CBU_0699, CBU_0705, CBU_0706, CBU_0707, CBU_0918
DegT/DnrJ/EryC1/StrS aminotransferase, and Glycosyltransferase 2-like: CBU_0694, CBU_0695, CBU_0696, CBU_0697, CBU_0698
Mixed, incl. UspA, and Peptidase S49: CBU_1976, CBU_1977, CBU_1980, pdxA, ksgA, uspA, CBU_1985, sppA, CBU_1987a, CBU_1987b
Mixed, incl. Cobalt ion binding, and Guanylyltransferase activity: CBU_1976, CBU_1977, CBU_1980, pdxA, ksgA
Mixed, incl. Chromosome segregation, and DNA ligase activity: cmk, CBU_0536, CBU_0537, CBU_0538, smc, zipA, ligA, CBU_0543, CBU_0544, lemA, htpX, CBU_1059, scpB, CBU_1061a, scpA, CBU_1063, der
Mixed, incl. DNA ligase activity, and Metalloprotease: zipA, ligA, CBU_0543, CBU_0544, lemA, htpX
Chromosome segregation, and Ferrous iron transport protein B: cmk, smc, CBU_1059, scpB, scpA, der
Mixed, incl. Oxidative phosphorylation, and Sodium:proton antiporter activity: cydA-1, CBU_0289, icmH, CBU_0322, CBU_0323, CBU_0859, CBU_0962, bcp, CBU_0964a, CBU_0964, cydA-2, cydB, ybgT, CBU_0995, ctaB, cyoD, cyoC, cyoB, cyoA, nuoN, nuoM, nuoL, nuoK, nuoJ, nuoI, nuoH, nuoG, nuoF, nuoE, nuoD, nuoC, nuoB, nuoA, shaG, shaF, shaE, shaD, CBU_1586, shaB, shaA, CBU_1589, CBU_1590a, nhaP.2, CBU_1662, apbC, CBU_1828, CBU_1901, CBU_1902
Oxidative phosphorylation, and Peptidase M16, N-terminal: cydA-1, CBU_0289, icmH, CBU_0322, CBU_0323, CBU_0859, CBU_0962, bcp, CBU_0964a, CBU_0964, cydA-2, cydB, ybgT, CBU_0995, ctaB, cyoD, cyoC, cyoB, cyoA, nuoN, nuoM, nuoL, nuoK, nuoJ, nuoI, nuoH, nuoG, nuoF, nuoE, nuoD, nuoC, nuoB, nuoA, shaA, CBU_1662, apbC, CBU_1828, CBU_1901, CBU_1902
Oxidoreduction-driven active transmembrane transporter activity, and NADH dehydrogenase complex: CBU_0289, icmH, CBU_0322, CBU_0323, CBU_0859, CBU_0995, ctaB, cyoD, cyoC, cyoB, cyoA, nuoN, nuoM, nuoL, nuoK, nuoJ, nuoI, nuoH, nuoG, nuoF, nuoE, nuoD, nuoC, nuoB, nuoA, shaA, CBU_1662, apbC, CBU_1828, CBU_1901, CBU_1902
Oxidoreduction-driven active transmembrane transporter activity, and Peptidase M16, N-terminal: CBU_0289, CBU_0995, ctaB, cyoD, cyoC, cyoB, cyoA, nuoN, nuoM, nuoL, nuoK, nuoJ, nuoI, nuoH, nuoG, nuoF, nuoE, nuoD, nuoC, nuoB, nuoA, shaA, CBU_1901, CBU_1902
Quinone binding, and Peptidase M16, N-terminal: CBU_0289, nuoN, nuoM, nuoL, nuoK, nuoJ, nuoI, nuoH, nuoG, nuoF, nuoE, nuoD, nuoC, nuoB, nuoA, shaA, CBU_1901, CBU_1902
Quinone binding: nuoN, nuoM, nuoK, nuoJ, nuoH, nuoG, nuoF, nuoE, nuoD, nuoC, nuoB, nuoA
Ubiquinone: nuoN, nuoH, nuoD, nuoC, nuoB, nuoA
Oxidoreductase activity, acting on a heme group of donors: CBU_0995, ctaB, cyoD, cyoC, cyoB, cyoA
Cytochrome complex, and Two-component system: cydA-1, CBU_0964a, cydA-2, cydB, ybgT
Sodium:proton antiporter activity, and NADH:ubiquinone oxidoreductase: shaG, shaF, shaE, shaD, CBU_1586
Mixed, incl. RNA recognition motif, and ABC-2 type transporter: CBU_0793, CBU_0933, CBU_0934, CBU_0935, CBU_0936
Mostly uncharacterized, incl. Aminoglycan metabolic process, and GIY-YIG catalytic domain: CBU_0019, CBU_0072, cutE, corC, CBU_0566, ybeY, CBU_0568, miaB, CBU_0570, CBU_0571, CBU_0877, CBU_0880, hflX, CBU_1076, nagZ, CBU_1078, CBU_1079, CBU_1080, CBU_1081, miaA, CBU_1085, CBU_1086, CBU_1112
Mixed, incl. Aminoglycan metabolic process, and Carbon-nitrogen hydrolase: cutE, corC, CBU_0566, ybeY, CBU_0568, miaB, CBU_0570, CBU_0571, hflX, CBU_1076, nagZ, CBU_1078, CBU_1079, CBU_1080, CBU_1081, miaA, CBU_1085, CBU_1086
Mixed, incl. Transposase, IS116/IS110/IS902, and Peptidoglycan turnover: CBU_1076, nagZ, CBU_1078, CBU_1079, CBU_1080, CBU_1081
Mixed, incl. Carbon-nitrogen hydrolase, and Transporter-associated domain: cutE, corC, ybeY, CBU_0568, miaB, CBU_0570
Mixed, incl. GIY-YIG catalytic domain, and Host cell cytoplasm: CBU_0019, CBU_0072, CBU_0877, CBU_0880, CBU_1112
Mixed, incl. Porphyrin-containing compound metabolic process, and Queuosine biosynthesis: hemH, queE, queF, CBU_0175, CBU_0274a, hemE, CBU_0276, CBU_0597, folE, CBU_1028, tgt, queA, rlmN, CBU_1336, rnhB, CBU_1340, hemB, CBU_1676, CBU_1677, hemF, CBU_1780, CBU_1880, CBU_1881, hemL, queD, CBU_1884, hemA, queH, CBU_2071, CBU_2072, CBU_2073, hemC, CBU_2076, hemD, CBU_2078, CBU_2079, CBU_2080, hemY, CBU_2082, queC, CBU_2084, CBU_2085
Mixed, incl. Porphyrin-containing compound metabolic process, and Hydrocarbon catabolic process: hemH, CBU_0274a, hemE, CBU_0276, CBU_0597, rlmN, hemB, CBU_1676, CBU_1677, hemF, CBU_1780, CBU_1880, CBU_1881, hemL, CBU_1884, hemA, CBU_2071, CBU_2072, CBU_2073, hemC, CBU_2076, hemD
Porphyrin-containing compound metabolic process, and rRNA (adenine) methyltransferase activity: hemH, hemE, CBU_0597, rlmN, hemB, hemF, CBU_1780, CBU_1880, hemL, hemA, CBU_2071, CBU_2072, CBU_2073, hemC, CBU_2076, hemD
